L-asparagine biosynthesis in Stecheria intestinalis

Class: Amino-acid biosynthesis. Proteins placed by automatic annotation (unreviewed entries).

Sub-pathway: L-asparagine from L-aspartate (ammonia route)
Step 1 of 1: aspartate--ammonia ligase (EC 6.3.1.1). Genes: asnA (FYJ51_11035, A0A7X2NTV7)
  L-aspartate + NH4(+) + ATP = L-asparagine + AMP + diphosphate + H(+) [RHEA:11372]
